# Protein homeostasis > ubiquitin-proteasome system > ubiquitin-fold protein conjugation > ubiquitin conjugation (ubiquitylation) > ubiquitin-ligase E3 activities > RING-domain E3 ligase activities > RING-H2-class ligase activities > ubiquitin protein ligase (BRH)

Organism: Tripterygium wilfordii
Source: MapMan bin assignment (PLAZA 5.0)

Genes assigned to this bin (3):
- TWI59G1231
- TWI81G0315
- TWI60G1479

Identifier: 19.2.2.1.4.3.3.8
Parent bin: Protein homeostasis > ubiquitin-proteasome system > ubiquitin-fold protein conjugation > ubiquitin conjugation (ubiquitylation) > ubiquitin-ligase E3 activities > RING-domain E3 ligase activities > RING-H2-class ligase activities
